MapMan bin: Carbohydrate metabolism > sucrose metabolism > triose-phosphate translocation > triose phosphate:phosphate translocator
Species: Aegilops tauschii
Database: MapMan bin assignment (PLAZA 5.0)
Identifier: 3.1.1.1
Parent bin: Carbohydrate metabolism > sucrose metabolism > triose-phosphate translocation

Genes assigned to this bin (2):
- AET3Gv20370100
- AET1Gv20191200
